RNA biosynthesis > RNA polymerase II-dependent transcription > transcription initiation > TFIIh basal transcription factor complex > CAK kinase module
Arabidopsis thaliana, MapMan bin assignment (PLAZA 5.0)

Identifier: 15.3.3.5.2
Parent bin: RNA biosynthesis > RNA polymerase II-dependent transcription > transcription initiation > TFIIh basal transcription factor complex
Child terms with annotated genes: RNA biosynthesis > RNA polymerase II-dependent transcription > transcription initiation > TFIIh basal transcription factor complex > CAK kinase module > cyclin component (1); RNA biosynthesis > RNA polymerase II-dependent transcription > transcription initiation > TFIIh basal transcription factor complex > CAK kinase module > cyclin-dependent kinase component (3); RNA biosynthesis > RNA polymerase II-dependent transcription > transcription initiation > TFIIh basal transcription factor complex > CAK kinase module > scaffolding component TFB3 (1)

RNA biosynthesis > RNA polymerase II-dependent transcription > transcription initiation > TFIIh basal transcription factor complex > CAK kinase module > cyclin component (1):
- CYCH;1 (cyclin H;1)

RNA biosynthesis > RNA polymerase II-dependent transcription > transcription initiation > TFIIh basal transcription factor complex > CAK kinase module > cyclin-dependent kinase component (3):
- CAK4 (CDK-activating kinase 4)
- CDKD1;1 (cyclin-dependent kinase D1;1)
- CDKD1;3 (cyclin-dependent kinase D1;3)

RNA biosynthesis > RNA polymerase II-dependent transcription > transcription initiation > TFIIh basal transcription factor complex > CAK kinase module > scaffolding component TFB3 (1):
AT4G30820
